Primary bile acid biosynthesis in Amphimedon queenslandica
Subsystem of Path2Models BMID000000142200, a genome-scale metabolic model of Amphimedon queenslandica. It holds 6 reactions and 2 genes.
The model assigns no subsystems; reactions are grouped by the KEGG pathway of their KEGG reaction, so a group may be only a fragment of its pathway. Arrows are two-way because the pipeline did not curate directions.

1. 3alpha,7alpha,12alpha,24-tetrahydroxy-5beta-cholestanoyl-CoA:NAD+ oxidoreductase, EC 1.1.1.35
   H(+) + NADH(2-) + 3alpha,7alpha,12alpha-trihydroxy-24-oxo-5beta-cholestan-26-oyl-CoA(4-) <=> (24R,25R)-3alpha,7alpha,12alpha,24-tetrahydroxy-5beta-cholestan-26-oyl-CoA + NAD(+)  (intracellular)
   Genes: LOC100640903

2. (24R,25R)-3alpha,7alpha,12alpha,24-tetrahydroxy-5beta-cholestanoyl-CoA hydro-lyase, EC 4.2.1.107
   H2O + (24E)-3alpha,7alpha,12alpha-trihydroxy-5beta-cholest-24-en-26-oyl-CoA <=> (24R,25R)-3alpha,7alpha,12alpha,24-tetrahydroxy-5beta-cholestan-26-oyl-CoA  (intracellular)
   Genes: LOC100640903

3. 3alpha,7alpha,24-trihydroxy-5beta-cholestanoyl-CoA:NAD+ oxidoreductase, EC 1.1.1.35
   H(+) + NADH(2-) + 3α,7α-dihydroxy-24-oxo-5β-cholestanoyl CoA <=> (24R,25R)-3α,7α,24-trihydroxy-5β-cholestanoyl CoA + NAD(+)  (intracellular)
   Genes: LOC100640903

4. 3alpha,7alpha,24-trihydroxy-5beta-cholestanoyl-CoA hydro-lyase [3alpha,7alpha-dihydroxy-5beta-cholest-24-enoyl-CoA-forming], EC 4.2.1.107
   H2O + (24E)-3α,7α-dihydroxy-5β-cholest-24-enoyl-CoA <=> (24R,25R)-3α,7α,24-trihydroxy-5β-cholestanoyl CoA  (intracellular)
   Genes: LOC100640903

5. 3alpha,7alpha-dihydroxy-5beta-cholestanoyl-CoA 25-epimerase, EC 5.1.99.4
   (25R)-3alpha,7alpha-dihydroxy-5beta-cholestan-26-oyl-CoA(4-) <=> (25S)-3α,7α-dihydroxy-5β-cholestanoyl-CoA  (intracellular)
   Genes: LOC100633227

6. 3alpha,7alpha,12alpha-trihydroxy-5beta-cholestan-26-oyl-CoA 25-epimerase, EC 5.1.99.4
   (25R)-3alpha,7alpha,12alpha-trihydroxy-5beta-cholestan-26-oyl-CoA(4-) <=> (25S)-3α,7α,12α-trihydroxy-5β-cholestanoyl-CoA  (intracellular)
   Genes: LOC100633227

Genes: LOC100640903, LOC100633227